Carbohydrate-Binding Module family CBM69

CAZy family.
Activities in Family: starch-binding function demonstrated in one case; distantly related to families CBM20 and CBM48
Note: Created after Peng et al. (2014), FEBS Letters, 7:1161-1167 [PMID:24613924].

Characterized enzymes:
α-amylase (AmyP;Amy-1E), EC 3.2.1.1 - uncultured bacterium; GenBank AEM89278.1; PDB 5X5S